Histidine metabolism - Celeribacter indicus
KEGG pathway cid00340
Organism: Celeribacter indicus (Prokaryotes > Bacteria > Alphaproteobacteria > Celeribacter)
Genes are placed on KEGG's reference pathway by orthology. The organism may not use every step.
Class: Metabolism > Amino acid metabolism

## Histidine biosynthesis, PRPP => histidine (module M00026, complete in this genome)
1) 5-Phospho-alpha-D-ribose 1-diphosphate <=> 1-(5-Phospho-D-ribosyl)-ATP. 1-(5-Phospho-D-ribosyl)-ATP + Diphosphate <=> ATP + 5-Phospho-alpha-D-ribose 1-diphosphate (R01071, EC 2.4.2.17). Catalysed by ATP phosphoribosyltransferase: hisG (P73_3800); ATP phosphoribosyltransferase regulatory subunit: hisZ (P73_3801).
2) 1-(5-Phospho-D-ribosyl)-ATP => Phosphoribosyl-AMP. 1-(5-Phospho-D-ribosyl)-ATP + H2O <=> Phosphoribosyl-AMP + Diphosphate (R04035, EC 3.6.1.31). Catalysed by phosphoribosyl-ATP pyrophosphohydrolase: hisE (P73_3234).
3) Phosphoribosyl-AMP => 5-(5-Phospho-D-ribosylaminoformimino)-1-(5-phosphoribosyl)-imidazole-4-carboxamide. Phosphoribosyl-AMP + H2O <=> 5-(5-Phospho-D-ribosylaminoformimino)-1-(5-phosphoribosyl)-imidazole-4-carboxamide (R04037, EC 3.5.4.19). Catalysed by phosphoribosyl-AMP cyclohydrolase: P73_2600.
4) 5-(5-Phospho-D-ribosylaminoformimino)-1-(5-phosphoribosyl)-imidazole-4-carboxamide <=> N-(5'-Phospho-D-1'-ribulosylformimino)-5-amino-1-(5''-phospho-D-ribosyl)-4-imidazolecarboxamide (R04640, EC 5.3.1.16). Catalysed by phosphoribosylformimino-5-aminoimidazole carboxamide ribotide isomerase: P73_3232.
5) N-(5'-Phospho-D-1'-ribulosylformimino)-5-amino-1-(5''-phospho-D-ribosyl)-4-imidazolecarboxamide => D-erythro-1-(Imidazol-4-yl)glycerol 3-phosphate. N-(5'-Phospho-D-1'-ribulosylformimino)-5-amino-1-(5''-phospho-D-ribosyl)-4-imidazolecarboxamide + L-Glutamine <=> D-erythro-1-(Imidazol-4-yl)glycerol 3-phosphate + 1-(5'-Phosphoribosyl)-5-amino-4-imidazolecarboxamide + L-Glutamate (R04558, EC 4.3.2.10). Catalysed by imidazole glycerol-phosphate synthase subunit HisF: P73_3233; imidazole glycerol-phosphate synthase subunit HisH: hisH (P73_3229).
6) D-erythro-1-(Imidazol-4-yl)glycerol 3-phosphate => 3-(Imidazol-4-yl)-2-oxopropyl phosphate. D-erythro-1-(Imidazol-4-yl)glycerol 3-phosphate <=> 3-(Imidazol-4-yl)-2-oxopropyl phosphate + H2O (R03457, EC 4.2.1.19). Catalysed by imidazoleglycerol-phosphate dehydratase: hisB (P73_3228).
7) 3-(Imidazol-4-yl)-2-oxopropyl phosphate <=> L-Histidinol phosphate. L-Histidinol phosphate + 2-Oxoglutarate <=> 3-(Imidazol-4-yl)-2-oxopropyl phosphate + L-Glutamate (R03243, EC 2.6.1.9). Catalysed by histidinol-phosphate aminotransferase: P73_3661, P73_1272.
8) L-Histidinol phosphate => L-Histidinol. L-Histidinol phosphate + H2O <=> L-Histidinol + Orthophosphate (R03013, EC 3.1.3.15). Catalysed by histidinol-phosphatase: P73_2855.
9) L-Histidinol => L-Histidinal. L-Histidinol + NAD+ <=> L-Histidinal + NADH + H+ (R03012, EC 1.1.1.23). Catalysed by histidinol dehydrogenase: hisD (P73_1419).
10) L-Histidinal => L-Histidine. L-Histidinal + H2O + NAD+ <=> L-Histidine + NADH + H+ (R01163, EC 1.1.1.23). Catalysed by histidinol dehydrogenase: hisD.

## Further reactions
* Urocanate => 4-Imidazolone-5-propanoate. 4-Imidazolone-5-propanoate <=> Urocanate + H2O (R02914, EC 4.2.1.49). Catalysed by urocanate hydratase: P73_1390.
* 4-Imidazolone-5-propanoate => N-Formimino-L-glutamate. 4-Imidazolone-5-propanoate + H2O <=> N-Formimino-L-glutamate (R02288, EC 3.5.2.7). Catalysed by imidazolonepropionase: P73_3968.
* Imidazole-4-acetaldehyde => Imidazole-4-acetate. Imidazole-4-acetaldehyde + NAD+ + H2O <=> Imidazole-4-acetate + NADH + H+ (R04065, EC 1.2.1.3). Catalysed by aldehyde dehydrogenase (NAD+): P73_0792, P73_2557, P73_4493, P73_4467.

## Modules complete in this genome
* Histidine biosynthesis, PRPP => histidine (M00026)
